Protoheme biosynthesis in Nocardia bhagyanarayanae

Class: Porphyrin-containing compound metabolism. Proteins placed by automatic annotation (unreviewed entries).

Member: coproporphyrin ferrochelatase (EC 4.99.1.9). Genes: cpfC (FB390_3807, A0A543FE21)
  Fe-coproporphyrin III + 2 H(+) = coproporphyrin III + Fe(2+) [RHEA:49572]
